Nucleotide excision repair - Entomoplasma freundtii
KEGG pathway efr03420
Organism: Entomoplasma freundtii (Prokaryotes > Bacteria > Mycoplasmatota > Entomoplasma)
Projected from a reference pathway through KEGG orthologs, so not all of it need apply to this organism.
Class: Genetic Information Processing > Replication and repair

Genes:
  uvrA (EFREU_v1c06420): excinuclease ABC subunit A [K03701]
  uvrB (EFREU_v1c06430): excinuclease ABC subunit B [K03702]
  uvrC (EFREU_v1c05350): excinuclease ABC subunit C [K03703]
  pcrA (EFREU_v1c06110): ATP-dependent DNA helicase [K03657; EC 5.6.2.4]
  polA (EFREU_v1c04260): DNA polymerase I [K02335; EC 2.7.7.7]
  ligA (EFREU_v1c06060): NAD-dependent DNA ligase [K01972; EC 6.5.1.2]
